AGORA2 Bacteroides ovatus ERR1204053: Lipopolysaccharide biosynthesis
Organism: Bacteroides ovatus ERR1204053
30 reactions and 12 genes.

1. 3-deoxy-D-manno-octulosonic-acid 8-phosphate synthease, reversible (KDOPSr), EC 2.5.1.55
   D-Arabinose 5-phosphate + H2O + Phosphoenolpyruvate <=> 3-Deoxy-D-manno-octulosonate 8-phosphate + phosphate  (cytosol)
   Genes: ERR1204053.contigs.RAST.CDS.2081

2. 3-deoxy-manno-octulosonate-8-phosphatase (KDOPP), EC 3.1.3.45
   H2O + 3-Deoxy-D-manno-octulosonate 8-phosphate => 3-Deoxy-D-manno-2-octulosonate + phosphate  (cytosol)
   Genes: ERR1204053.contigs.RAST.CDS.234

3. 3-deoxy-manno-octulosonate cytidylyltransferase (KDOCT2), EC 2.7.7.38
   CTP + 3-Deoxy-D-manno-2-octulosonate => CMP-3-deoxy-D-manno-octulosonate + Diphosphate  (cytosol)
   Genes: ERR1204053.contigs.RAST.CDS.3168

4. 3-deoxy-D-manno-octulosonic acid transferase (CDOSKT), EC 2.4.99.13
   CMP-3-deoxy-D-manno-octulosonate + KDO-lipid IV(A) <=> CMP + H+ + KDO(2)-lipid IV(A)  (cytosol)
   Genes: ERR1204053.contigs.RAST.CDS.4206

5. Endotoxin Synthesis (lauroyl transferase) (EDTXS1), EC 2.3.1.-
   Dodecanoyl-ACP (n-C12:0ACP) + KDO(2)-lipid IV(A) => acyl carrier protein + KDO(2)-lipid IV(A) with laurate  (cytosol)
   Genes: ERR1204053.contigs.RAST.CDS.2205

6. Endotoxin Synthesis (myristoyl transferase) (EDTXS2), EC 2.3.1.-
   KDO(2)-lipid IV(A) with laurate + Myristoyl-ACP (n-C14:0ACP) => acyl carrier protein + KDO(2)-lipid (A)  (cytosol)

7. heptosyltransferase I (LPS core synthesis) (HEPT1), EC 2.4.1.-
   ADP-L-glycero-D-manno-heptose + KDO(2)-lipid (A) => ADP + H+ + heptosyl-kdo2-lipidA  (cytosol)

8. heptosyltransferase II (LPS core synthesis) (HEPT2), EC 2.4.1.-
   ADP-L-glycero-D-manno-heptose + heptosyl-kdo2-lipidA => ADP + H+ + heptosyl-heptosyl-kdo2-lipidA  (cytosol)

9. LPS heptose kinase I (LPS core synthesis) (HEPK1), EC 2.7.1.166
   ATP + heptosyl-heptosyl-kdo2-lipidA => ADP + H+ + phospho-heptosyl-heptosyl-kdo2-lipidA  (cytosol)

10. heptosyltransferase III (LPS core synthesis) (HEPT3), EC 2.4.1.-
   ADP-L-glycero-D-manno-heptose + phospho-heptosyl-heptosyl-kdo2-lipidA => ADP + H+ + heptosyl-phospho-heptosyl-heptosyl-kdo2-lipidA  (cytosol)

11. LPS heptose kinase II (LPS core synthesis) (HEPK2), EC 2.7.1.167
   ATP + heptosyl-phospho-heptosyl-heptosyl-kdo2-lipidA => ADP + H+ + phospho-heptosyl-phospho-heptosyl-heptosyl-kdo2-lipidA  (cytosol)

12. 3-deoxy-D-manno-octulosonic acid transferase III (LPS core biosynthesis) (MOAT3C), EC 2.4.99.12
   CMP-3-deoxy-D-manno-octulosonate + phospho-heptosyl-phospho-heptosyl-heptosyl-kdo2-lipidA => CMP + H+ + kdo-phospho-heptosyl-phospho-heptosyl-heptosyl-kdo2-lipidA  (cytosol)

13. rhamnosyltransferase I (LPS core biosynthesis) (RHAT1), EC 2.4.1.-
   dTDP-L-rhamnose + kdo-phospho-heptosyl-phospho-heptosyl-heptosyl-kdo2-lipidA => dTDP + H+ + inner core oligosaccharide lipid A (E coli)  (cytosol)

14. glucosyltransferase I (LPS core synthesis) (GLCTR1), EC 2.4.1.-
   inner core oligosaccharide lipid A (E coli) + UDPglucose => glucosyl-inner core oligosaccharide lipid A + H+ + UDP  (cytosol)

15. galactosyltransferase I (LPS core synthesis) (GALT1), EC 2.4.1.-
   glucosyl-inner core oligosaccharide lipid A + UDPglucose => galactosyl-glucosyl-inner core oligosaccharide lipid A + H+ + UDP  (cytosol)

16. glucosyltransferase II (LPS core synthesis) (GLCTR2), EC 2.4.1.-
   galactosyl-glucosyl-inner core oligosaccharide lipid A + UDPglucose => glucosyl-galactosyl-glucosyl-inner core oligosaccharide lipid A + H+ + UDP  (cytosol)

17. glucosyltransferase III (LPS core synthesis) (GLCTR3), EC 2.4.1.-
   glucosyl-galactosyl-glucosyl-inner core oligosaccharide lipid A + UDPglucose => glucosyl-glucosyl-galactosyl-glucosyl-inner core oligosaccharide lipid A + H+ + UDP  (cytosol)

18. heptosyltransferase IV (LPS core synthesis) (HEPT4), EC 2.4.1.56
   ADP-L-glycero-D-manno-heptose + glucosyl-glucosyl-galactosyl-glucosyl-inner core oligosaccharide lipid A => ADP + core oligosaccharide lipid A + H+  (cytosol)

19. 3-deoxy-D-manno-octulosonic acid transferase (MOAT), EC 2.4.99.12
   CMP-3-deoxy-D-manno-octulosonate + 2,3,23-Tetrakis(beta-hydroxymyristoyl)-D-glucosaminyl-1,6-beta-D-glucosamine 1,4-bisphosphate => CMP + H+ + KDO-lipid IV(A)  (cytosol)
   Genes: ERR1204053.contigs.RAST.CDS.4206

20. sedoheptulose 7-phosphate isomerase (reversible) (S7PIr), EC 5.3.1.-
   Sedoheptulose 7-phosphate <=> D-Glycero-D-manno-heptose 7-phosphate  (cytosol)

21. D-glycero-D-manno-heptose 7-phosphate kinase (GMHEPK), EC 2.7.1.167, 2.7.7.70
   ATP + D-Glycero-D-manno-heptose 7-phosphate => ADP + D-Glycero-D-manno-heptose 1,7-bisphosphate + H+  (cytosol)

22. D-glycero-D-manno-heptose 1,7-bisphosphate phosphatase (GMHEPPA), EC 3.1.3.82, 3.1.3.83
   D-Glycero-D-manno-heptose 1,7-bisphosphate + H2O => D-Glycero-D-manno-heptose 1-phosphate + phosphate  (cytosol)

23. D-glycero-D-manno-hepose 1-phosphate adenyltransferase (GMHEPAT), EC 2.7.1.167, 2.7.7.70
   ATP + D-Glycero-D-manno-heptose 1-phosphate + H+ => ADP-D-glycero-D-manno-heptose + Diphosphate  (cytosol)

24. ADP-D-glycero-D-manno-heptose epimerase (AGMHE), EC 5.1.3.20
   ADP-D-glycero-D-manno-heptose => ADP-L-glycero-D-manno-heptose  (cytosol)

25. dTDP-4-dehydrorhamnose reductase, reversible (TDPDRRr), EC 1.1.1.133
   dTDP-4-dehydro-6-deoxy-L-mannose(2-) + H+ + NADPH <=> dTDP-L-rhamnose + NADP+  (cytosol)
   Genes: ERR1204053.contigs.RAST.CDS.5062 or ERR1204053.contigs.RAST.CDS.5035 or ERR1204053.contigs.RAST.CDS.272

26. UDP-3-O-acetylglucosamine deacetylase (UHGADA), EC 3.5.1.108
   H2O + UDP-3-O-(3-hydroxytetradecanoyl)-N-acetylglucosamine => Acetate + UDP-3-O-(3-hydroxytetradecanoyl)-D-glucosamine  (cytosol)

27. UDP-3-O-(3-hydroxymyristoyl)glucosamine acyltransferase (U23GAAT), EC 2.3.1.191
   (R)-3-Hydroxytetradecanoyl-[acyl-carrier protein] + UDP-3-O-(3-hydroxytetradecanoyl)-D-glucosamine => acyl carrier protein + H+ + UDP-2,3-bis(3-hydroxytetradecanoyl)glucosamine  (cytosol)
   Genes: ERR1204053.contigs.RAST.CDS.2020

28. Lipid A disaccaride synthase (LPADSS), EC 2.4.1.182
   2,3-Bis(3-hydroxytetradecanoyl)-beta-D-glucosaminyl 1-phosphate + UDP-2,3-bis(3-hydroxytetradecanoyl)glucosamine => H+ + Lipid A Disaccharide + UDP  (cytosol)
   Genes: ERR1204053.contigs.RAST.CDS.3072

29. Tetraacyldisaccharide 4kinase (TDSK), EC 2.7.1.130
   ATP + Lipid A Disaccharide => ADP + H+ + 2,3,23-Tetrakis(beta-hydroxymyristoyl)-D-glucosaminyl-1,6-beta-D-glucosamine 1,4-bisphosphate  (cytosol)
   Genes: ERR1204053.contigs.RAST.CDS.160

30. UDP-sugar hydrolase (USHD), EC 3.6.1.45
   H2O + UDP-2,3-bis(3-hydroxytetradecanoyl)glucosamine => 2 H+ + 2,3-Bis(3-hydroxytetradecanoyl)-beta-D-glucosaminyl 1-phosphate + UMP  (cytosol)
   Genes: ERR1204053.contigs.RAST.CDS.2750